Protein modification > glycosylation > O-linked glycosylation > serine/threonine O-linked glycosylation > N-acetylglucosamine transferase (SEC)
Phyllostachys edulis, MapMan bin assignment (PLAZA 5.0)

Identifier: 18.1.2.2.2
Parent bin: Protein modification > glycosylation > O-linked glycosylation > serine/threonine O-linked glycosylation

Genes assigned to this bin (4):
- PH02Gene32832
- PH02Gene04907
- PH02Gene36396
- PH02Gene16555
